# Nitrogen metabolism - Sulfurospirillum multivorans
KEGG pathway smul00910
Organism: Sulfurospirillum multivorans (Prokaryotes > Bacteria > Campylobacterota > Sulfurospirillum)
The steps and any description are KEGG's general ones. This genome's genes are matched to them by orthology.
Class: Metabolism > Energy metabolism

The biological process of the nitrogen cycle is a complex interplay among different microorganisms catalyzing different reactions, where nitrogen is found in various oxidation states ranging from +5 in nitrate to -3 in ammonia. The core nitrogen cycle involves four reduction pathways and two oxidation pathways. Nitrogen fixation is the process of reducing atmospheric molecular nitrogen to ammonia, a biologically useful reduced form incorporated into amino acids and other vital compounds. The ability of fixing atmospheric nitrogen by the nitrogenase enzyme complex is present in restricted prokaryotes (diazotrophs). The other reduction pathways are assimilatory nitrate reduction and dissimilatory nitrate reduction both for conversion to ammonia, and denitrification. Denitrification is a respiration in which nitrate or nitrite is reduced as a terminal electron acceptor under low oxygen or anoxic conditions, producing gaseous nitrogen compounds (N2, NO and N2O) to the atmosphere. The two oxidation pathways are nitrification and anaerobic ammonium oxidation (anammox). Nitrification is the oxidation of ammonia (NH3) with oxygen into nitrite followed by the oxidation of nitrite into nitrate. The first step is performed by ammonia-oxidizing microorganisms (e.g., Nitrosomonas and Nitrosococcus) and the second step by nitrite-oxidizing microorganisms (e.g., Nitrobacter). Anammox is a biochemical process of oxidizing ammonium (NH4+) into dinitrogen gas (N2) using nitrite as an electron acceptor. It occurs in the anammoxosome, a membrane bound compartment inside the cytoplasm, of anammox bacteria (e.g., Planctomycetes).

## Dissimilatory nitrate reduction, nitrate => ammonia (module M00530, complete in this genome)
1) Nitrate => Nitrite. Nitrite + Acceptor + H2O <=> Nitrate + Reduced acceptor (R00798, EC 1.7.99.-). Catalysed by nitrate reductase (cytochrome): napA (SMUL_0934); nitrate reductase (cytochrome), electron transfer subunit: napB (SMUL_0937). Alternatively: 2 Ferrocytochrome + Nitrate <=> 2 Ferricytochrome + Nitrite + H2O (R03071, EC 1.9.6.1). Catalysed by nitrate reductase (cytochrome): napA.
2) Nitrite => Ammonia. Ammonia + 2 H2O + 6 Ferricytochrome c <=> Nitrite + 6 Ferrocytochrome c + 6 H+ (R05712, EC 1.7.2.2). Catalysed by nitrite reductase (cytochrome c-552): nrfA (SMUL_0890), SMUL_2170; cytochrome c nitrite reductase small subunit: nrfH (SMUL_0889), SMUL_2169.

## Further reactions
  Nitrogen => Ammonia. 16 ATP + Nitrogen + 8 Reduced ferredoxin + 8 H+ + 16 H2O <=> 16 Orthophosphate + 16 ADP + 8 Oxidized ferredoxin + 2 Ammonia + Hydrogen (R05185, EC 1.18.6.1). Catalysed by nitrogenase delta subunit: anfG (SMUL_1653); nitrogenase molybdenum-iron protein alpha chain: nifD (SMUL_1287), anfD (SMUL_1654); nitrogenase iron protein NifH: nifH (SMUL_1285); nitrogenase molybdenum-iron protein beta chain: nifK (SMUL_1288), anfK (SMUL_1652).
  Nitrous oxide => Nitrogen. Nitrogen + 2 Ferricytochrome c + H2O <=> Nitrous oxide + 2 Ferrocytochrome c + 2 H+ (R02804, EC 1.7.2.4). Catalysed by nitrous-oxide reductase: nosZ (SMUL_2124).
  Ammonia => L-Glutamine. ATP + L-Glutamate + Ammonia <=> ADP + Orthophosphate + L-Glutamine (R00253, EC 6.3.1.2). Catalysed by glutamine synthetase: glnA (SMUL_2302).
  L-Glutamate <=> Ammonia. L-Glutamate + NADP+ + H2O <=> 2-Oxoglutarate + Ammonia + NADPH + H+ (R00248, EC 1.4.1.13, 1.4.1.4). Catalysed by glutamate dehydrogenase (NADP+): gdhA (SMUL_3153); glutamate synthase (NADPH) large chain: gltB (SMUL_0701); glutamate synthase (NADPH) small chain: gltD (SMUL_0702), SMUL_1304, SMUL_1647.
  L-Glutamine => L-Glutamate. 2 L-Glutamate + NADP+ <=> L-Glutamine + 2-Oxoglutarate + NADPH + H+ (R00114, EC 1.4.1.13). Catalysed by glutamate synthase (NADPH) large chain: gltB; glutamate synthase (NADPH) small chain: gltD, SMUL_1304, SMUL_1647.
  CO2 => HCO3-. HCO3- + H+ <=> CO2 + H2O (R10092, EC 4.2.1.1). Catalysed by carbonic anhydrase: cynT (SMUL_2146).
  Hydroxylamine => Ammonia. Ammonia + NAD+ + H2O <=> Hydroxylamine + NADH + H+ (R00143, EC 1.7.99.1). Catalysed by hydroxylamine reductase: hcp (SMUL_0602).
  2-Nitropropane => Nitrite. Ethylnitronate + Oxygen + Reduced FMN <=> Acetaldehyde + Nitrite + FMN + H2O (R00025, EC 1.13.12.16). Catalysed by nitronate monooxygenase: SMUL_0854.
  Nitrile => Ammonia. Nitrile + 2 H2O <=> Carboxylate + Ammonia (R00540, EC 3.5.5.1). Catalysed by nitrilase: SMUL_0659.

## Modules complete in this genome
  Dissimilatory nitrate reduction, nitrate => ammonia (M00530)
  Nitrogen fixation, nitrogen => ammonia (M00175)
